A KEGG organism pathway
Organism: Nonlabens ulvanivorans (Prokaryotes > Bacteria > Bacteroidota > Nonlabens)
Projected from a reference pathway through KEGG orthologs, so not all of it need apply to this organism.
Only part of this genome's gene assignments is listed here.

Reactions
3-Dehydrosphinganine => Sphinganine. Sphinganine + NADP+ <=> 3-Dehydrosphinganine + NADPH + H+ (R02978, EC 1.1.1.102). Catalysed by 3-dehydrosphinganine reductase: R1T42_02235.
Glucosylceramide => N-Acylsphingosine. Glucosylceramide + H2O <=> D-Glucose + N-Acylsphingosine (R01498, EC 3.2.1.45). Catalysed by glucosylceramidase: R1T42_07710.
Lactosylceramide => Glucosylceramide. Lactosylceramide + H2O <=> Glucosylceramide + D-Galactose (R03355, EC 3.2.1.23). Catalysed by beta-galactosidase: R1T42_07210.
Gangliotriaosylceramide-II3 sulfate => Lactosylceramide sulfate. Gangliotriaosylceramide-II3 sulfate + H2O <=> Lactosylceramide sulfate + N-Acetyl-D-galactosamine (R12963, EC 3.2.1.52). Catalysed by hexosaminidase: R1T42_06795.
Globoside => alpha-D-Galactosyl-(1->4)-beta-D-galactosyl-(1->4)-beta-D-glucosyl-(1<->1)-ceramide. alpha-D-Galactosyl-(1->4)-beta-D-galactosyl-(1->4)-beta-D-glucosyl-(1<->1)-ceramide + N-Acetyl-D-galactosamine <=> Globoside + H2O (R04184, EC 3.2.1.52). Catalysed by hexosaminidase: R1T42_06795.
N-Acetyl-D-galactosaminyl-(N-acetylneuraminyl)-D-galactosyl-D-glucosylceramide => GM3. N-Acetyl-D-galactosaminyl-(N-acetylneuraminyl)-D-galactosyl-D-glucosylceramide + H2O <=> GM3 + N-Acetyl-D-galactosamine (R04586, EC 3.2.1.52). Catalysed by hexosaminidase: R1T42_06795.
GA2 => Lactosylceramide. GA2 + H2O <=> Lactosylceramide + N-Acetyl-D-galactosamine (R03492, EC 3.2.1.52). Catalysed by hexosaminidase: R1T42_06795.
D-Glucosylsphingosine => Sphingosine. D-Glucosylsphingosine + H2O <=> D-Glucose + Sphingosine (R13178, EC 3.2.1.45). Catalysed by glucosylceramidase: R1T42_07710.

This pathway is Sphingolipid metabolism - Nonlabens ulvanivorans.
KEGG pathway nul00600
Class: Metabolism > Lipid metabolism
